Lactococcus lactis subsp. lactis UC77

Carbohydrate-active enzymes of this genome, by CAZy family (locus or protein name [GenBank protein]).
Taxonomy ID: 1360
Lineage: cellular organisms; Bacteria; Bacillati; Bacillota; Bacilli; Lactobacillales; Streptococcaceae; Lactococcus; Lactococcus lactis
Glycoside Hydrolases (GH) in 43 proteins; GlycosylTransferases (GT) in 34 proteins; Carbohydrate Esterases (CE) in 3 proteins; Auxiliary Activitys (AA) in 1 proteins; Carbohydrate-Binding Modules (CBM) in 12 proteins

GH1
  LLUC77_1548 [ARE08661.1]
  LLUC77_1578 [ARE08691.1]
  LLUC77_0273 [ARE07394.1]
  LLUC77_0518 [ARE07637.1]
  LLUC77_1823 [ARE08936.1]
  LLUC77_pB36 [ARE07092.1]
  LLUC77_0930 [ARE08047.1]
GH2
  LLUC77_2228 [ARE09339.2]
GH3
  LLUC77_0606 [ARE07724.1]
GH13
  LLUC77_1831 [ARE08944.1]
  LLUC77_1582 [ARE08695.1]
  LLUC77_1833 [ARE08946.1]
  LLUC77_1830 [ARE08943.2]
  LLUC77_1397 [ARE08510.1]
GH18+CBM5
  LLUC77_2196 [ARE09307.1]
GH18+CBM5+CBM5
  LLUC77_pD28 [AZS27666.1]
  LLUC77_04470 [WKF46014.1]
GH20
  LLUC77_1583 [ARE08696.1]
GH23
  LLUC77_0711 [ARE07829.1]
GH25
  LLUC77_1270 [ARE08383.1]
GH25+CBM50
  LLUC77_1697 [ARE08810.1]
GH31
  LLUC77_0836 (fragment) [ARE07954.1]
GH38
  LLUC77_1587 [ARE08700.1]
GH43+CBM91
  LLUC77_1594 [ARE08707.1]
GH65
  LLUC77_1829 [ARE08942.1]
  LLUC77_0530 [ARE07649.1]
GH73
  LLUC77_2066 [ARE09179.1]
  LLUC77_1510 [ARE08623.1]
GH73+CBM50+CBM50+CBM50
  LLUC77_0369 [ARE07488.1]
  LLUC77_0646 [ARE07764.1]
GH77
  LLUC77_0807 [ARE07925.1]
GH85
  LLUC77_1581 (fragment) [ARE08694.1]
GH92
  LLUC77_1590 [ARE08703.1]
GH125
  LLUC77_1588 [ARE08701.1]
GH170
  LLUC77_1260 [ARE08373.1]
  LLUC77_0269 [ARE07390.1]
GHnc
  LLUC77_0584 [ARE07703.1]
  LLUC77_2371 [ARE09482.1]
  LLUC77_03515 [WKF45973.1]
  LLUC77_03000 [WKF45896.1]
GT2
  LLUC77_0302 [ARE07423.1]
  LLUC77_1546 [ARE08659.1]
  LLUC77_0297 [ARE07418.1]
  LLUC77_0312 [ARE07433.1]
  LLUC77_1412 [ARE08525.3]
  LLUC77_0117 [ARE07239.1]
  LLUC77_1119 [ARE08234.1]
  LLUC77_0990 [ARE08106.1]
  LLUC77_0305 [ARE07426.1]
  LLUC77_0311 [ARE07432.1]
  LLUC77_0791 [ARE07909.1]
  LLUC77_1036 [ARE08152.1]
  LLUC77_pD18 [AZS27656.1]
GT4
  LLUC77_0309 [ARE07430.1]
  LLUC77_1040 (fragment) [ARE08156.1]
  LLUC77_1544 [ARE08657.1]
  LLUC77_0296 [ARE07417.1]
  LLUC77_2137 [ARE09249.1]
  LLUC77_1039 [ARE08155.1]
  LLUC77_1543 [ARE08656.1]
  LLUC77_2138 [ARE09250.1]
  LLUC77_pD11 [AZS27649.1]
  LLUC77_pD24 [AZS27662.1]
GT5
  LLUC77_0810 [ARE07928.1]
GT28
  LLUC77_1684 [ARE08797.1]
GT32
  LLUC77_pD21 (fragment) [AZS27659.1]
GT35
  LLUC77_0811 [ARE07929.1]
GT51
  LLUC77_0486 [ARE07605.1]
  LLUC77_2353 [ARE09464.1]
  LLUC77_0648 [ARE07766.1]
GT119
  LLUC77_0779 [ARE07897.1]
  LLUC77_1000 [ARE08116.1]
  LLUC77_1011 [ARE08127.1]
GTnc
  LLUC77_04155 [WKF46017.1]
CE4
  LLUC77_0793 [ARE07911.1]
  LLUC77_0380 [ARE07499.1]
CE9
  LLUC77_1482 [ARE08595.1]
AA10
  LLUC77_2197 [ARE09308.1]
CBM32
  LLUC77_1580 [ARE08693.1]
CBM34+GH13
  LLUC77_0812 [ARE07930.1]
  LLUC77_1834 [ARE08947.1]
CBM48+GH13
  LLUC77_0161 [ARE07283.1]
CBM50
  LLUC77_1033 [ARE08149.1]